GSMUA_Achr2G18140_001 targets
Musa acuminata, PlantRegMap

Method: promoter scan with the factor's binding motif, no further support

Genes with the motif in their promoter (350):
GSMUA_Achr9G22730_001, GSMUA_Achr3G08410_001, GSMUA_Achr3G22960_001, GSMUA_Achr8G29920_001, GSMUA_Achr4G23510_001, GSMUA_Achr7G03170_001, GSMUA_Achr1G00240_001, GSMUA_Achr11G12620_001, GSMUA_Achr9G24970_001, GSMUA_Achr5G05160_001, GSMUA_Achr5G18040_001, GSMUA_Achr1G08220_001, GSMUA_Achr3G12070_001, GSMUA_Achr1G09000_001, GSMUA_Achr9G08240_001, GSMUA_Achr5G21930_001, GSMUA_Achr10G04850_001, GSMUA_Achr3G22250_001, GSMUA_Achr10G24790_001, GSMUA_Achr4G28900_001, GSMUA_Achr10G18720_001, GSMUA_Achr4G31750_001, GSMUA_Achr7G24060_001, GSMUA_Achr8G06640_001, GSMUA_Achr5G08980_001,
GSMUA_Achr7G15520_001, GSMUA_Achr3G12370_001, GSMUA_Achr11G03840_001, GSMUA_Achr10G09460_001, GSMUA_Achr11G07270_001, GSMUA_Achr4G23520_001, GSMUA_Achr4G26080_001, GSMUA_Achr8G11830_001, GSMUA_Achr3G13330_001, GSMUA_Achr6G27620_001, GSMUA_Achr9G30630_001, GSMUA_Achr8G26680_001, GSMUA_Achr10G04260_001, GSMUA_Achr10G02080_001, GSMUA_Achr11G10600_001, GSMUA_Achr5G18010_001, GSMUA_Achr6G29470_001, GSMUA_Achr6G06550_001, GSMUA_Achr9G02050_001, GSMUA_Achr3G26080_001, GSMUA_AchrUn_randomG22620_001, GSMUA_Achr1G01660_001, GSMUA_Achr8G31700_001, GSMUA_Achr8G10830_001, GSMUA_Achr11G03210_001,
GSMUA_Achr6G14820_001, GSMUA_Achr9G08750_001, GSMUA_Achr7G25360_001, GSMUA_Achr5G16800_001, GSMUA_Achr6G12570_001, GSMUA_Achr11G11350_001, GSMUA_Achr3G21930_001, GSMUA_AchrUn_randomG18360_001, GSMUA_Achr5G01050_001, GSMUA_Achr10G25690_001, GSMUA_Achr3G18540_001, GSMUA_Achr9G25480_001, GSMUA_Achr5G03630_001, GSMUA_AchrUn_randomG15580_001, GSMUA_Achr7G02510_001, GSMUA_Achr1G06992_001, GSMUA_Achr2G17652_001, GSMUA_Achr3G22260_001, GSMUA_Achr2G15670_001, GSMUA_Achr4G02340_001, GSMUA_Achr3G10270_001, GSMUA_Achr11G11340_001, GSMUA_Achr6G06290_001, GSMUA_Achr6G02360_001, GSMUA_Achr10G07250_001,
GSMUA_Achr6G14690_001, GSMUA_Achr7G05510_001, GSMUA_Achr5G09370_001, GSMUA_AchrUn_randomG19900_001, GSMUA_Achr1G06380_001, GSMUA_Achr6G01410_001, GSMUA_Achr8G25560_001, GSMUA_Achr5G27160_001, GSMUA_Achr9G08410_001, GSMUA_Achr9G19220_001, GSMUA_Achr9G23060_001, GSMUA_Achr6G12430_001, GSMUA_Achr9G13990_001, GSMUA_Achr4G00260_001, GSMUA_Achr6G06590_001, GSMUA_Achr9G19120_001, GSMUA_Achr10G09560_001, GSMUA_Achr11G05050_001, GSMUA_AchrUn_randomG17570_001, GSMUA_Achr6G13640_001, GSMUA_Achr6G32380_001, GSMUA_Achr3G30330_001, GSMUA_Achr3G09920_001, GSMUA_Achr11G08850_001, GSMUA_Achr6G11880_001,
GSMUA_Achr10G19800_001, GSMUA_Achr10G10140_001, GSMUA_Achr7G18910_001, GSMUA_Achr3G19542_001, GSMUA_Achr5G27960_001, GSMUA_Achr8G08950_001, GSMUA_Achr3G24180_001, GSMUA_Achr5G16810_001, GSMUA_Achr1G07160_001, GSMUA_Achr8G10232_001, GSMUA_Achr10G18710_001, GSMUA_Achr8G28130_001, GSMUA_Achr1G11340_001, GSMUA_Achr8G07070_001, GSMUA_Achr1G14150_001, GSMUA_Achr10G14040_001, GSMUA_Achr10G09340_001, GSMUA_Achr9G02040_001, GSMUA_Achr1G28140_001, GSMUA_Achr8G22400_001, GSMUA_Achr3G02880_001, GSMUA_Achr4G06860_001, GSMUA_AchrUn_randomG15130_001, GSMUA_Achr11G05522_001, GSMUA_Achr5G14650_001,
GSMUA_Achr11G13220_001, GSMUA_AchrUn_randomG10140_001, GSMUA_Achr9G04320_001, GSMUA_Achr1G26560_001, GSMUA_Achr2G16960_001, GSMUA_Achr6G25450_001, GSMUA_AchrUn_randomG09030_001, GSMUA_Achr8G23030_001, GSMUA_Achr10G26690_001, GSMUA_Achr2G19350_001, GSMUA_Achr10G00450_001, GSMUA_Achr10G09350_001, GSMUA_AchrUn_randomG20150_001, GSMUA_Achr4G01520_001, GSMUA_Achr5G00250_001, GSMUA_Achr6G12170_001, GSMUA_Achr11G05020_001, GSMUA_Achr4G05930_001, GSMUA_Achr3G28470_001, GSMUA_Achr9G08580_001, GSMUA_Achr8G07240_001, GSMUA_Achr9G15010_001, GSMUA_Achr5G12460_001, GSMUA_Achr8G13970_001, GSMUA_Achr4G22470_001,
GSMUA_Achr2G17810_001, GSMUA_Achr6G32170_001, GSMUA_Achr9G08320_001, GSMUA_Achr1G06330_001, GSMUA_Achr7G00280_001, GSMUA_Achr1G06993_001, GSMUA_Achr5G07590_001, GSMUA_Achr11G10410_001, GSMUA_Achr3G11720_001, GSMUA_Achr7G11230_001, GSMUA_Achr4G11310_001, GSMUA_Achr5G05910_001, GSMUA_Achr1G12190_001, GSMUA_Achr3G22800_001, GSMUA_Achr8G30690_001, GSMUA_Achr6G35020_001, GSMUA_Achr7G22610_001, GSMUA_Achr10G16700_001, GSMUA_AchrUn_randomG17370_001, GSMUA_Achr10G20030_001, GSMUA_Achr7G20840_001, GSMUA_Achr9G11860_001, GSMUA_Achr9G17460_001, GSMUA_Achr5G00800_001, GSMUA_Achr1G07170_001,
GSMUA_Achr4G14450_001, GSMUA_Achr5G24640_001, GSMUA_Achr7G19280_001, GSMUA_Achr5G18730_001, GSMUA_Achr10G16330_001, GSMUA_Achr4G02350_001, GSMUA_Achr5G05280_001, GSMUA_Achr11G15890_001, GSMUA_Achr6G18370_001, GSMUA_Achr3G17730_001, GSMUA_Achr3G07900_001, GSMUA_Achr9G30610_001, GSMUA_Achr6G02800_001, GSMUA_Achr10G25060_001, GSMUA_Achr8G30450_001, GSMUA_AchrUn_randomG07830_001, GSMUA_Achr1G17772_001, GSMUA_Achr1G00400_001, GSMUA_Achr5G04080_001, GSMUA_Achr9G07590_001, GSMUA_AchrUn_randomG15570_001, GSMUA_Achr3G01440_001, GSMUA_Achr4G22400_001, GSMUA_Achr3G29510_001, GSMUA_AchrUn_randomG06910_001,
GSMUA_Achr9G23370_001, GSMUA_Achr1G06880_001, GSMUA_Achr5G06470_001, GSMUA_Achr3G18890_001, GSMUA_AchrUn_randomG23630_001, GSMUA_Achr1G21430_001, GSMUA_Achr5G03640_001, GSMUA_Achr10G07970_001, GSMUA_Achr4G10380_001, GSMUA_Achr5G03250_001, GSMUA_Achr7G17800_001, GSMUA_AchrUn_randomG15660_001, GSMUA_Achr4G18480_001, GSMUA_Achr10G19790_001, GSMUA_Achr8G33500_001, GSMUA_Achr1G14880_001, GSMUA_Achr6G09160_001, GSMUA_Achr3G14410_001, GSMUA_Achr3G22680_001, GSMUA_Achr11G25480_001, GSMUA_Achr7G04232_001, GSMUA_Achr3G15800_001, GSMUA_Achr7G05930_001, GSMUA_Achr5G08990_001, GSMUA_Achr7G11350_001,
GSMUA_Achr8G27990_001, GSMUA_Achr1G23350_001, GSMUA_Achr8G18810_001, GSMUA_Achr7G19000_001, GSMUA_Achr8G06710_001, GSMUA_Achr1G19720_001, GSMUA_Achr7G17680_001, GSMUA_Achr9G01270_001, GSMUA_Achr1G16210_001, GSMUA_Achr11G19670_001, GSMUA_Achr5G12470_001, GSMUA_Achr7G18710_001, GSMUA_Achr8G05950_001, GSMUA_Achr8G01740_001, GSMUA_Achr6G31900_001, GSMUA_Achr8G06010_001, GSMUA_Achr9G01610_001, GSMUA_Achr5G01520_001, GSMUA_Achr11G20800_001, GSMUA_Achr1G10150_001, GSMUA_Achr3G32240_001, GSMUA_Achr3G26840_001, GSMUA_Achr4G21860_001, GSMUA_Achr6G06060_001, GSMUA_Achr5G18480_001,
GSMUA_Achr6G00600_001, GSMUA_Achr2G02770_001, GSMUA_Achr9G13302_001, GSMUA_Achr11G08290_001, GSMUA_Achr6G15100_001, GSMUA_Achr10G24900_001, GSMUA_Achr4G18610_001, GSMUA_Achr6G31400_001, GSMUA_AchrUn_randomG13700_001, GSMUA_Achr8G27310_001, GSMUA_Achr1G12112_001, GSMUA_Achr11G03280_001, GSMUA_Achr8G28630_001, GSMUA_Achr9G05700_001, GSMUA_Achr11G23390_001, GSMUA_Achr10G18690_001, GSMUA_Achr8G08490_001, GSMUA_Achr6G01440_001, GSMUA_AchrUn_randomG23640_001, GSMUA_Achr7G15530_001, GSMUA_Achr3G15790_001, GSMUA_Achr8G20900_001, GSMUA_Achr1G07240_001, GSMUA_Achr1G14890_001, GSMUA_Achr9G27860_001,
GSMUA_Achr11G24270_001, GSMUA_Achr8G34330_001, GSMUA_Achr10G11870_001, GSMUA_Achr4G27610_001, GSMUA_Achr10G15170_001, GSMUA_Achr10G13470_001, GSMUA_Achr9G04442_001, GSMUA_Achr5G28780_001, GSMUA_Achr8G24910_001, GSMUA_Achr5G15410_001, GSMUA_Achr6G34770_001, GSMUA_AchrUn_randomG05390_001, GSMUA_Achr5G02360_001, GSMUA_Achr11G08500_001, GSMUA_Achr3G22320_001, GSMUA_Achr2G12400_001, GSMUA_Achr4G31210_001, GSMUA_Achr8G23410_001, GSMUA_Achr2G22900_001, GSMUA_Achr4G33430_001, GSMUA_AchrUn_randomG27280_001, GSMUA_Achr3G22280_001, GSMUA_Achr10G30850_001, GSMUA_Achr3G18500_001, GSMUA_Achr7G20820_001,
GSMUA_Achr7G20830_001, GSMUA_Achr3G09620_001, GSMUA_Achr6G13590_001, GSMUA_Achr5G25960_001, GSMUA_Achr5G23490_001, GSMUA_Achr1G25270_001, GSMUA_Achr8G28290_001, GSMUA_Achr1G00490_001, GSMUA_Achr6G20820_001, GSMUA_Achr3G09922_001, GSMUA_Achr7G24330_001, GSMUA_Achr4G04100_001, GSMUA_AchrUn_randomG26110_001, GSMUA_Achr6G04120_001, GSMUA_Achr2G00250_001, GSMUA_AchrUn_randomG05400_001, GSMUA_Achr9G10190_001, GSMUA_AchrUn_randomG13690_001, GSMUA_Achr10G26560_001, GSMUA_Achr11G15730_001, GSMUA_AchrUn_randomG28870_001, GSMUA_Achr1G07930_001, GSMUA_Achr7G27300_001, GSMUA_AchrUn_randomG01290_001, GSMUA_Achr1G17000_001,
GSMUA_Achr2G11590_001, GSMUA_Achr5G16870_001, GSMUA_AchrUn_randomG25350_001, GSMUA_Achr1G07230_001, GSMUA_Achr10G05680_001, GSMUA_Achr1G25950_001, GSMUA_Achr9G01700_001, GSMUA_Achr4G19590_001, GSMUA_Achr10G23640_001, GSMUA_Achr8G24900_001, GSMUA_Achr7G04350_001, GSMUA_Achr6G09620_001, GSMUA_Achr6G17050_001, GSMUA_Achr9G21730_001, GSMUA_Achr5G16660_001, GSMUA_Achr11G19660_001, GSMUA_AchrUn_randomG16962_001, GSMUA_Achr6G29400_001, GSMUA_Achr11G05030_001, GSMUA_Achr6G10850_001, GSMUA_Achr4G27060_001, GSMUA_Achr5G12250_001, GSMUA_Achr11G04780_001, GSMUA_Achr3G26240_001, GSMUA_Achr10G06490_001
